Pathway: Alanine, aspartate and glutamate metabolism - Aliinostoc maniaoense TIOX60
KEGG pathway amat00250
Organism: Aliinostoc maniaoense TIOX60
Derived from the reference map by orthology, which does not show that the pathway is active here.
Only part of this genome's gene assignments is listed here.
Class: Metabolism > Amino acid metabolism

## Reactions
(S)-1-Pyrroline-5-carboxylate <=> L-Glutamate. (S)-1-Pyrroline-5-carboxylate + NAD+ + 2 H2O <=> L-Glutamate + NADH + H+ (R00707, EC 1.2.1.88). Catalysed by RHH-type transcriptional regulator, proline utilization regulon repressor / proline dehydrogenase / delta 1-pyrroline-5-carboxylate dehydrogenase: pruA (ACPZ3T_22485).
(S)-1-Pyrroline-5-carboxylate <=> L-Glutamate. (S)-1-Pyrroline-5-carboxylate + NADP+ + 2 H2O <=> L-Glutamate + NADPH + H+ (R00708, EC 1.2.1.88). Catalysed by RHH-type transcriptional regulator, proline utilization regulon repressor / proline dehydrogenase / delta 1-pyrroline-5-carboxylate dehydrogenase: pruA.
